Propanoate metabolism - Algirhabdus cladophorae
KEGG pathway acld00640
Organism: Algirhabdus cladophorae (Prokaryotes > Bacteria > Alphaproteobacteria > Algirhabdus)
Derived from the reference map by orthology, which does not show that the pathway is active here.
Only part of this genome's gene assignments is listed here.
Class: Metabolism > Carbohydrate metabolism

[Propanoyl-CoA metabolism, propanoyl-CoA => succinyl-CoA (module M00741, partly present)]
(1) Propanoyl-CoA => (S)-Methylmalonyl-CoA. ATP + Propanoyl-CoA + HCO3- <=> ADP + Orthophosphate + (S)-Methylmalonyl-CoA (R01859, EC 6.4.1.3). Catalysed by propionyl-CoA carboxylase beta subunit: ACIRQ6_12325.
(2) (S)-Methylmalonyl-CoA <=> (R)-Methylmalonyl-CoA. (R)-Methylmalonyl-CoA <=> (S)-Methylmalonyl-CoA (R02765, EC 5.1.99.1). Catalysed by methylmalonyl-CoA/ethylmalonyl-CoA epimerase: mce (ACIRQ6_03945).
(3) (R)-Methylmalonyl-CoA <=> Succinyl-CoA (R00833, EC 5.4.99.2). Catalysed by methylmalonyl-CoA mutase: scpA (ACIRQ6_12280).

[Further reactions]
  (Z)-But-2-ene-1,2,3-tricarboxylate <=> (2S,3R)-3-Hydroxybutane-1,2,3-tricarboxylate. (2S,3R)-3-Hydroxybutane-1,2,3-tricarboxylate <=> (Z)-But-2-ene-1,2,3-tricarboxylate + H2O (R04425, EC 4.2.1.99). Catalysed by aconitate hydratase A / 2-methylisocitrate dehydratase: acnA (ACIRQ6_09015).
  Propanoyl phosphate <=> Propanoyl-CoA. Propanoyl-CoA + Orthophosphate <=> Propanoyl phosphate + CoA (R00921, EC 2.3.1.8). Catalysed by phosphate acetyltransferase: pta (ACIRQ6_01790).
  Enzyme N6-(dihydrolipoyl)lysine => Enzyme N6-(lipoyl)lysine. Enzyme N6-(dihydrolipoyl)lysine + NAD+ <=> Enzyme N6-(lipoyl)lysine + NADH + H+ (R07618, EC 1.8.1.4). Catalysed by dihydrolipoyl dehydrogenase: lpdA (ACIRQ6_03130), lpdA (ACIRQ6_05835).
  Propenoyl-CoA => Propanoyl-CoA. Propanoyl-CoA + NADP+ <=> Propenoyl-CoA + NADPH + H+ (R00919, EC 1.3.1.-). Catalysed by acrylyl-CoA reductase (NADPH): acuI (ACIRQ6_07270).
  Acetyl-CoA => Malonyl-CoA. ATP + Acetyl-CoA + HCO3- <=> ADP + Orthophosphate + Malonyl-CoA (R00742, EC 6.4.1.2). Catalysed by acetyl-CoA carboxylase, biotin carboxylase subunit: accC (ACIRQ6_11225); acetyl-CoA carboxylase carboxyl transferase subunit alpha: ACIRQ6_01120; acetyl-CoA carboxylase carboxyl transferase subunit beta: accD (ACIRQ6_15715); acetyl-CoA carboxylase biotin carboxyl carrier protein: accB (ACIRQ6_11220).
  Succinate <=> Succinyl-CoA. ATP + Succinate + CoA <=> ADP + Orthophosphate + Succinyl-CoA (R00405, EC 6.2.1.5). Catalysed by succinyl-CoA synthetase alpha subunit: sucD (ACIRQ6_03160); succinyl-CoA synthetase beta subunit: sucC (ACIRQ6_03165).
